Selenocompound metabolism - Acetobacter pasteurianus IFO 3283-07
KEGG pathway apu00450
Organism: Acetobacter pasteurianus IFO 3283-07 (Prokaryotes > Bacteria > Alphaproteobacteria > Acetobacter)
The steps and any description are KEGG's general ones. This genome's genes are matched to them by orthology.
Class: Metabolism > Metabolism of other amino acids

[Reactions]
L-Selenocysteine => L-Alanine + Hydrogen selenide. L-Selenocysteine + Reduced acceptor <=> Hydrogen selenide + L-Alanine + Acceptor (R03599, EC 4.4.1.16). Catalysed by cysteine desulfurase / selenocysteine lyase: sufS (APA07_16590).
Selenate => Adenylyl selenate. ATP + Selenate <=> Diphosphate + Adenylyl selenate (R04929, EC 2.7.7.4). Catalysed by bifunctional enzyme CysN/CysC: APA07_11630; sulfate adenylyltransferase subunit 2: APA07_11620.
L-Selenocystathionine => Selenohomocysteine. L-Selenocystathionine + H2O <=> Selenohomocysteine + Ammonia + Pyruvate (R04941, EC 4.4.1.13). Catalysed by cysteine-S-conjugate beta-lyase: APA07_11930.
Selenohomocysteine => L-Selenomethionine. Selenohomocysteine + 5-Methyltetrahydropteroyltri-L-glutamate <=> L-Selenomethionine + Tetrahydropteroyltri-L-glutamate (R09365, EC 2.1.1.13, 2.1.1.14). Catalysed by 5-methyltetrahydrofolate--homocysteine methyltransferase: APA07_24490; 5-methyltetrahydropteroyltriglutamate--homocysteine methyltransferase: APA07_42270.
L-Selenomethionine => Selenomethionyl-tRNA(Met). ATP + L-Selenomethionine + tRNA(Met) <=> AMP + Diphosphate + Selenomethionyl-tRNA(Met) (R04773, EC 6.1.1.10). Catalysed by methionyl-tRNA synthetase: APA07_11470.
Selenite => Hydrogen selenide. Hydrogen selenide + 3 NADP+ + 3 H2O <=> Selenite + 3 NADPH + 5 H+ (R03596, EC 1.8.1.9). Catalysed by thioredoxin reductase (NADPH): APA07_06240, APA07_16900.
Methylselenic acid => Methaneselenol. 2 NADPH + 2 H+ + Methylselenic acid <=> 2 NADP+ + 2 H2O + Methaneselenol (R09372, EC 1.8.1.9). Catalysed by thioredoxin reductase (NADPH): APA07_06240, APA07_16900.

[Compounds on the reference map, across all species]
Protein; L-Alanine; Hydrogen selenide; Dimethyl selenide; Selenophosphoric acid; L-Selenomethionine; Selenomethionyl-tRNA(Met); Selenite; Adenylyl selenate; L-Selenocysteine; Se-Methyl-L-selenocysteine; Se-Methylselenomethionine; gamma-Glutamyl-Se-methylselenocysteine; Selenate; Selenohomocysteine; L-Selenocystathionine; Methaneselenol; L-Seryl-tRNA(Sec); L-Selenocysteinyl-tRNA(Sec); O-Phosphoseryl-tRNA(Sec); Selenodiglutathione; Glutathioselenol; Trimethylselenonium; 1-Methylseleno-N-acetyl-D-galactosamine; Methylselenic acid; Methylselenopyruvate; Methylselenocysteine Se-oxide
